UMP biosynthesis via salvage pathway in Eudyptes filholi

Class: Pyrimidine metabolism. Proteins placed by automatic annotation (unreviewed entries).

Sub-pathway: UMP from uridine
Step 1 of 1: uridine/cytidine kinase (EC 2.7.1.48). Genes: UCKL1 (FQV13_0011793, A0A8K0FNK2), Uckl1 (FQV13_0010855, A0A8K0FSZ9)
  uridine + ATP = UMP + ADP + H(+) [RHEA:16825]
  cytidine + ATP = CMP + ADP + H(+) [RHEA:24674]
Step 1 of 1: uridine/cytidine kinase (EC 2.7.1.48). Genes: Uck2 (FQV13_0012085, A0A8K0BAM9), UCK1 (FQV13_0003261, A0A8K0BJI3)
  cytidine + ATP = CMP + ADP + H(+) [RHEA:24674]
  uridine + ATP = UMP + ADP + H(+) [RHEA:16825]

Sub-pathway: uracil from uridine (phosphorylase route)
Step 1 of 1: uridine phosphorylase (EC 2.4.2.3); pyrimidine-nucleoside phosphorylase (EC 2.4.2.2). Genes: UPP2 (FQV13_0001410, A0A8K0BCH7), UPP1 (FQV13_0012896, A0A8K0BL36), Upp1 (FQV13_0015255, A0A8K0FQD0)
  uridine + phosphate = alpha-D-ribose 1-phosphate + uracil [RHEA:24388]
